# Fructose and mannose metabolism - Algihabitans albus
KEGG pathway aalu00051
Organism: Algihabitans albus (Prokaryotes > Bacteria > Alphaproteobacteria > Algihabitans)
Projected from a reference pathway through KEGG orthologs, so not all of it need apply to this organism.
Only part of this genome's gene assignments is listed here.
Class: Metabolism > Carbohydrate metabolism

GDP-Man biosynthesis, Fru-6P => GDP-Man (module M01000, complete in this genome):
1) D-Fructose 6-phosphate <=> D-Mannose 6-phosphate. D-Mannose 6-phosphate <=> D-Fructose 6-phosphate (R00772, EC 5.3.1.8). Catalysed by mannose-1-phosphate guanylyltransferase / mannose-6-phosphate isomerase: ABWI00_13420, ABWI00_20015.
2) D-Mannose 6-phosphate <=> D-Mannose 1-phosphate (R01818, EC 5.4.2.8). Catalysed by phosphomannomutase: pgmG (ABWI00_01255).
3) D-Mannose 1-phosphate => GDP-mannose. GTP + D-Mannose 1-phosphate <=> Diphosphate + GDP-mannose (R00885, EC 2.7.7.13). Catalysed by mannose-1-phosphate guanylyltransferase: ABWI00_09720; mannose-1-phosphate guanylyltransferase / mannose-6-phosphate isomerase: ABWI00_13420, ABWI00_20015.

Further reactions:
- D-Fructose => D-Fructose 6-phosphate. ATP + D-Fructose <=> ADP + D-Fructose 6-phosphate (R00760, EC 2.7.1.4). Catalysed by fructokinase: ABWI00_01595.
- D-Fructose 6-phosphate => D-Fructose 1,6-bisphosphate. ATP + D-Fructose 6-phosphate <=> ADP + D-Fructose 1,6-bisphosphate (R00756, EC 2.7.1.11). Catalysed by ATP-dependent phosphofructokinase / diphosphate-dependent phosphofructokinase: ABWI00_12400.
- D-Fructose 1,6-bisphosphate => D-Fructose 6-phosphate. D-Fructose 1,6-bisphosphate + H2O <=> D-Fructose 6-phosphate + Orthophosphate (R00762, EC 3.1.3.11). Catalysed by fructose-1,6-bisphosphatase II: glpX (ABWI00_04190).
- D-Fructose 6-phosphate <=> D-Fructose 1,6-bisphosphate. Diphosphate + D-Fructose 6-phosphate <=> Orthophosphate + D-Fructose 1,6-bisphosphate (R00764, EC 2.7.1.90). Catalysed by ATP-dependent phosphofructokinase / diphosphate-dependent phosphofructokinase: ABWI00_12400.
- D-Fructose 1,6-bisphosphate <=> D-Glyceraldehyde 3-phosphate. D-Fructose 1,6-bisphosphate <=> Glycerone phosphate + D-Glyceraldehyde 3-phosphate (R01068, EC 4.1.2.13). Catalysed by fructose-bisphosphate aldolase, class I: ABWI00_11215.
- D-Glyceraldehyde 3-phosphate <=> Glycerone phosphate (R01015, EC 5.3.1.1). Catalysed by triosephosphate isomerase (TIM): tpiA (ABWI00_04810).
- D-Fructose 1-phosphate <=> Glycerone phosphate + D-Glyceraldehyde (R02568, EC 4.1.2.13). Catalysed by fructose-bisphosphate aldolase, class I: ABWI00_11215.
- D-Mannose => D-Mannose 6-phosphate. Protein N(pi)-phospho-L-histidine + D-Mannose <=> Protein histidine + D-Mannose 6-phosphate (R02630, EC 2.7.1.191). Catalysed by mannose PTS system EIIA component: ABWI00_15715.
- L-Fuculose 1-phosphate => (S)-Lactaldehyde + Glycerone phosphate. L-Fuculose 1-phosphate <=> Glycerone phosphate + (S)-Lactaldehyde (R02262, EC 4.1.2.17). Catalysed by L-fuculose-phosphate aldolase: ABWI00_10870.
- D-Allose 6-phosphate <=> D-Allulose 6-phosphate (R09030, EC 5.3.1.6). Catalysed by ribose 5-phosphate isomerase B: rpiB (ABWI00_05060).

Modules complete in this genome:
- GDP-Man biosynthesis, Fru-6P => GDP-Man (M01000)
